A KEGG organism pathway
Organism: Mycoplasma miroungigenitalium (Prokaryotes > Bacteria > Mycoplasmatota > Mycoplasma)
Projected from a reference pathway through KEGG orthologs, so not all of it need apply to this organism.

[Genes]
HLA87_00900: uracil-DNA glycosylase [K03648; EC 3.2.2.27]
mutM (HLA87_03390): bifunctional DNA-formamidopyrimidine glycosylase/DNA-(apurinic or apyrimidinic site) lyase [K10563; EC 3.2.2.23, 4.2.99.18]
HLA87_03360: deoxyribonuclease IV [K01151; EC 3.1.21.2]
ligA (HLA87_00110): NAD-dependent DNA ligase LigA [K01972; EC 6.5.1.2]

This pathway is Base excision repair - Mycoplasma miroungigenitalium.
KEGG pathway mmir03410
Class: Genetic Information Processing > Replication and repair
